# Arginine biosynthesis - Duncaniella sp. B8
KEGG pathway dun00220
Organism: Duncaniella sp. B8 (Prokaryotes > Bacteria > Bacteroidota > Duncaniella)
Genes are placed on KEGG's reference pathway by orthology. The organism may not use every step.
Class: Metabolism > Amino acid metabolism

## Arginine biosynthesis, glutamate => acetylcitrulline => arginine (module M00845, partly present)
1. L-Glutamate => N-Acetyl-L-glutamate. Reaction R00259. No gene is listed for this step.
2. N-Acetyl-L-glutamate => N-Acetyl-L-glutamate 5-phosphate. ATP + N-Acetyl-L-glutamate <=> ADP + N-Acetyl-L-glutamate 5-phosphate (R02649, EC 2.7.2.8). Catalysed by acetylglutamate kinase: argB (FDZ78_05515).
3. N-Acetyl-L-glutamate 5-phosphate => N-Acetyl-L-glutamate 5-semialdehyde. N-Acetyl-L-glutamate 5-semialdehyde + Orthophosphate + NADP+ <=> N-Acetyl-L-glutamate 5-phosphate + NADPH + H+ (R03443, EC 1.2.1.38). Catalysed by N-acetyl-gamma-glutamyl-phosphate reductase: FDZ78_07970, FDZ78_05500.
4. N-Acetyl-L-glutamate 5-semialdehyde => N-Acetylornithine. N-Acetylornithine + 2-Oxoglutarate <=> N-Acetyl-L-glutamate 5-semialdehyde + L-Glutamate (R02283, EC 2.6.1.11). Catalysed by acetylornithine/N-succinyldiaminopimelate aminotransferase: FDZ78_05505.
5. N-Acetylornithine + Carbamoyl phosphate => N-Acetyl-L-citrulline. Reaction R07245. No gene is listed for this step.
6. N-Acetyl-L-citrulline => L-Citrulline. N-Acetyl-L-citrulline + H2O <=> Acetate + L-Citrulline (R09107, EC 3.5.1.16). Catalysed by acetylornithine deacetylase: FDZ78_05520.
7. L-Citrulline + L-Aspartate => N-(L-Arginino)succinate. ATP + L-Citrulline + L-Aspartate <=> AMP + Diphosphate + N-(L-Arginino)succinate (R01954, EC 6.3.4.5). Catalysed by argininosuccinate synthase: argG (FDZ78_05495).
8. N-(L-Arginino)succinate => L-Arginine + Fumarate. N-(L-Arginino)succinate <=> Fumarate + L-Arginine (R01086, EC 4.3.2.1). Catalysed by argininosuccinate lyase: argH (FDZ78_05525).

## Ornithine-ammonia cycle (module M00978, partly present)
1. Ammonia => L-Glutamine. ATP + L-Glutamate + Ammonia <=> ADP + Orthophosphate + L-Glutamine (R00253, EC 6.3.1.2). Catalysed by glutamine synthetase: FDZ78_11195, FDZ78_14180.
2. L-Glutamine => Carbamoyl phosphate. 2 ATP + L-Glutamine + HCO3- + H2O <=> 2 ADP + Orthophosphate + L-Glutamate + Carbamoyl phosphate (R00575, EC 6.3.5.5). Catalysed by carbamoyl-phosphate synthase large subunit: carB (FDZ78_09735), FDZ78_02065; carbamoyl-phosphate synthase small subunit: carA (FDZ78_09730).
3. Carbamoyl phosphate => L-Citrulline. Reaction R01398. No gene is listed for this step.
4. L-Citrulline => N-(L-Arginino)succinate. Reaction R01954 (argG), as in step 7 of module M00845.
5. N-(L-Arginino)succinate => L-Arginine. Reaction R01086 (argH), as in step 8 of module M00845.
6. L-Arginine => CO2 + Ammonia. Reaction R13308. No gene is listed for this step.

## Further reactions
* N-Acetylornithine => L-Ornithine. N-Acetylornithine + H2O <=> Acetate + L-Ornithine (R00669, EC 3.5.1.16). Catalysed by acetylornithine deacetylase: FDZ78_05520.
* L-Glutamate <=> Ammonia. L-Glutamate + NADP+ + H2O <=> 2-Oxoglutarate + Ammonia + NADPH + H+ (R00248, EC 1.4.1.4). Catalysed by glutamate dehydrogenase (NADP+): FDZ78_13315, FDZ78_04950.
* L-Glutamine => Ammonia. L-Glutamine + H2O <=> L-Glutamate + Ammonia (R00256, EC 3.5.1.2, 6.3.5.5). Catalysed by glutaminase: FDZ78_07660, FDZ78_02335; carbamoyl-phosphate synthase large subunit: carB, FDZ78_02065; carbamoyl-phosphate synthase small subunit: carA.
* 2-Oxoglutarate => L-Glutamate. L-Aspartate + 2-Oxoglutarate <=> Oxaloacetate + L-Glutamate (R00355, EC 2.6.1.1). Catalysed by aspartate aminotransferase: FDZ78_08360, FDZ78_05320.

## Compounds on the reference map, across all species
CO2; Ammonia; L-Glutamate; 2-Oxoglutarate; L-Aspartate; L-Arginine; L-Glutamine; L-Ornithine; Urea; Fumarate; Carbamoyl phosphate; L-Citrulline; N-Acetylornithine; N-Acetyl-L-glutamate; Urea-1-carboxylate; N-Acetyl-L-glutamate 5-semialdehyde; N-(L-Arginino)succinate; N-Acetyl-L-glutamate 5-phosphate; N-Acetyl-L-citrulline; LysW-L-glutamate; LysW-L-glutamyl 5-phosphate; LysW-L-glutamate 5-semialdehyde; LysW-L-ornithine

## Related pathways
* Citrate cycle (TCA cycle); Pyrimidine metabolism; Alanine, aspartate and glutamate metabolism; Arginine and proline metabolism; D-Amino acid metabolism; Nitrogen metabolism
